RUNX1 regulates genes involved in megakaryocyte differentiation and platelet function

Organism: Rattus norvegicus
Source: Reactome R-RNO-8936459; GO: regulation of megakaryocyte differentiation (GO:0045652)

Inferred computationally, by protein orthology, from the curated human pathway; names of forms and residue numbers follow that pathway's proteins.

Evidence (PubMed): 22777353, 21129147, 20339092, 18316480, 2196092, 21725049, 12576332, 11132103, 21252065, 16628190, 7787779, 18855616, 12588352, 19114653, 20876458

Part of: Transcriptional regulation by RUNX1

Steps, following the curated links (steps without a link are placed after those that make their inputs):

Step 1: RUNX1 binds PRMT1
Equation: PRMT1 + RUNX1:CBFB → RUNX1:CBFB:PRMT1
Compartment: nucleoplasm
Where:
  RUNX1:CBFB = complex of RUNX1, Cbfb
  RUNX1:CBFB:PRMT1 = complex of PRMT1, RUNX1:CBFB
Evidence (PubMed): 18316480
Follows, from another pathway: CBFB binds RUNX1 (in Regulation of RUNX1 Expression and Activity)
Followed by: step 2

Step 2: PRMT1 arginine-methylates RUNX1
Equation: RUNX1:CBFB:PRMT1 + 2 SAM → MeR206,MeR210-RUNX1:CBFB:PRMT1 + 2 SAH
Compartment: nucleoplasm
Catalyst: RUNX1:CBFB:PRMT1, protein-arginine N-methyltransferase activity (active unit: PRMT1) (EC 2.1.1)
Where:
  SAM = S-adenosyl-L-methionine zwitterion
  MeR206,MeR210-RUNX1:CBFB:PRMT1 = complex of MeR206,MeR210-RUNX1 (Runx1), PRMT1, Cbfb
  MeR206,MeR210-RUNX1 (Runx1): with omega-N-methyl-L-arginine at 206, omega-N-methyl-L-arginine at 210
  SAH = S-adenosyl-L-homocysteine zwitterion
Evidence (PubMed): 18316480, 26010396

Step 3: PRMT6 arginine methylates H3K4me2-Nucleosome at the ITGA2B gene promoter
Equation: 4 SAM + RUNX1:CBFB:SIN3A,(SIN3B):PRMT6:HDAC1:ITGA2B gene:H3K4me2-Nucleosome → RUNX1:CBFB:SIN3A,(SIN3B):PRMT6:HDAC1:ITGA2B gene:H3K4me2,H3R2me2a-Nucleosome + 4 SAH
Compartment: nucleoplasm
Catalyst: RUNX1:CBFB:SIN3A,(SIN3B):PRMT6:HDAC1:ITGA2B gene:H3K4me2-Nucleosome, histone H3 methyltransferase activity (active unit: PRMT6)
Where:
  RUNX1:CBFB:SIN3A,(SIN3B):PRMT6:HDAC1:ITGA2B gene:H3K4me2-Nucleosome = complex of RUNX1:CBFB:SIN3A(SIN3B):PRMT6:HDAC1, Ghost homologue of ITGA2B gene, Nucleosome with H3K4me2
  RUNX1:CBFB:SIN3A(SIN3B):PRMT6:HDAC1 = complex of SIN3, RUNX1:CBFB, Hdac1, PRMT6
  SIN3 = any of SIN3A, SIN3B-1 (Nwd1)
  Nucleosome with H3K4me2 = complex of 2 Hist1h4b (H4c2), 2 Histone H2A, 2 Histone H2B, 2 Histone H3 (H3K4me2)
  Histone H2A = any of H2ab2, Homologues of HIST1H2AB, Hist1h2ai (H2ac10), histone H2A type4 (H2ac1), H2ac18, H2aj, H2az2, D3ZXP3
  Homologues of HIST1H2AB = any of A0A8I5ZYY0, HIST1H2AB (Hist1h2ai), H2ac4
  Histone H2B = any of H2bc4, Homologues of HIST3H2BB, H2bc1, A0A8I6A7P3, Hist1h2bq, A0A8I6AFW8, Homologues of HIST1H2BM, A0A8I6AGQ8
  Homologues of HIST3H2BB = any of Hist3h2ba, HIST3H2BB homologue M0RBQ5
  Homologues of HIST1H2BM = any of HIST1H2BM (H2bcl1), Hist1h2bq
  Histone H3 (H3K4me2) = any of Me2K5-H3F3A (H3f3b), Me2K5-HIST1H3A (H3c10), Me2K5-HIST2H3A homologue D3ZJ08
  Me2K5-H3F3A (H3f3b): with N6,N6-dimethyl-L-lysine at 5
  Me2K5-HIST1H3A (H3c10): with N6,N6-dimethyl-L-lysine at 5
  Me2K5-HIST2H3A homologue D3ZJ08: with N6,N6-dimethyl-L-lysine at 5
  RUNX1:CBFB:SIN3A,(SIN3B):PRMT6:HDAC1:ITGA2B gene:H3K4me2,H3R2me2a-Nucleosome = complex of Nucleosome with H3K4me2 and H3R2me2a, RUNX1:CBFB:SIN3A(SIN3B):PRMT6:HDAC1, Ghost homologue of ITGA2B gene
  Nucleosome with H3K4me2 and H3R2me2a = complex of 2 Hist1h4b (H4c2), 2 Histone H3 (H3K4me2,H3R2Me2a), 2 Histone H2A, 2 Histone H2B
  Histone H3 (H3K4me2,H3R2Me2a) = any of Me2K5,Me2aR2-H3F3A (H3f3b), Me2K5,Me2aR3-HIST1H3A (H3c10), Me2K5,Me2aR3-HIST2H3A homologue D3ZJ08
  Me2K5,Me2aR2-H3F3A (H3f3b): with N6,N6-dimethyl-L-lysine at 5, asymmetric dimethyl-L-arginine at 3
  Me2K5,Me2aR3-HIST1H3A (H3c10): with N6,N6-dimethyl-L-lysine at 5, asymmetric dimethyl-L-arginine at 3
  Me2K5,Me2aR3-HIST2H3A homologue D3ZJ08: with N6,N6-dimethyl-L-lysine at 5, asymmetric dimethyl-L-arginine at 3
Evidence (PubMed): 22777353

Step 4: Core MLL complex methylates H3K4Me2-Nucleosome at the ITGA2B gene promoter
Equation: H3K4me2-Nucleosome:ITGA2B gene:RUNX1,MeR206,MeR210-RUNX1:CBFB:PRMT1:GATA1:ZFPM1:Core MLL complex:EP300:KAT2B + 2 SAM → H3K4me3-Nucleosome:ITGA2B gene:RUNX1,MeR206,MeR210-RUNX1:CBFB:PRMT1:GATA1:ZFPM1:Core MLL complex:EP300:KAT2B + 2 SAH
Compartment: nucleoplasm
Catalyst: H3K4me2-Nucleosome:ITGA2B gene:RUNX1,MeR206,MeR210-RUNX1:CBFB:PRMT1:GATA1:ZFPM1:Core MLL complex:EP300:KAT2B, histone H3K4 methyltransferase activity (active unit: Core MLL complex)
Where:
  H3K4me2-Nucleosome:ITGA2B gene:RUNX1,MeR206,MeR210-RUNX1:CBFB:PRMT1:GATA1:ZFPM1:Core MLL complex:EP300:KAT2B = complex of RUNX1,MeR206,MeR210-RUNX1:CBFB:PRMT1:GATA1:ZFPM1:Core MLL complex:EP300:KAT2B, Ghost homologue of ITGA2B gene, Nucleosome with H3K4me2
  RUNX1,MeR206,MeR210-RUNX1:CBFB:PRMT1:GATA1:ZFPM1:Core MLL complex:EP300:KAT2B = complex of Core MLL complex, RUNX1,MeR206,MeR210-RUNX1:CBFB:PRMT1, EP300, GATA1:ZFPM1, KAT2B
  Core MLL complex = any of MLL1 complex, MLL2 complex, MLL3 complex, MLL4 complex, SET1A complex, SET1B complex
  MLL1 complex = complex of WRAD complex, KMT2A dimer
  WRAD complex = complex of Ghost homologue of DPY30, WDR5, RBBP5, ASH2L
  KMT2A dimer = complex of KMT2A(2719-3969) (Kmt2a), KMT2A(1-2718) (Kmt2a)
  MLL2 complex = complex of WRAD complex, KMT2B dimer
  KMT2B dimer = complex of KMT2B(2-2062) (Kmt2b), KMT2B(2063-2715) (Kmt2b)
  MLL3 complex = complex of WRAD complex, KMT2C
  MLL4 complex = complex of WRAD complex, KMT2D
  SET1A complex = complex of WRAD complex, SETD1A
  SET1B complex = complex of SETD1B, WRAD complex
  RUNX1,MeR206,MeR210-RUNX1:CBFB:PRMT1 = any of RUNX1:CBFB, MeR206,MeR210-RUNX1:CBFB:PRMT1
  GATA1:ZFPM1 = complex of ZFPM1, GATA1
  H3K4me3-Nucleosome:ITGA2B gene:RUNX1,MeR206,MeR210-RUNX1:CBFB:PRMT1:GATA1:ZFPM1:Core MLL complex:EP300:KAT2B = complex of Nucleosome with H3K4me3, RUNX1,MeR206,MeR210-RUNX1:CBFB:PRMT1:GATA1:ZFPM1:Core MLL complex:EP300:KAT2B, Ghost homologue of ITGA2B gene
  Nucleosome with H3K4me3 = complex of 2 Hist1h4b (H4c2), 2 Histone H2A, 2 Histone H3 (H3K4me3), 2 Histone H2B
  Histone H3 (H3K4me3) = any of Me3K5-H3F3A (H3f3b), Me3K5-HIST1H3A (H3c10), Me3K5-HIST2H3A homologue D3ZJ08
  Me3K5-H3F3A (H3f3b): with N6,N6,N6-trimethyl-L-lysine at 5
  Me3K5-HIST1H3A (H3c10): with N6,N6,N6-trimethyl-L-lysine at 5
  Me3K5-HIST2H3A homologue D3ZJ08: with N6,N6,N6-trimethyl-L-lysine at 5
Evidence (PubMed): 22777353

Step 5: PRMT6 arginine methylates H3K4me2-Nucleosome at the GP1BA gene promoter
Equation: RUNX1:CBFB:SIN3A,(SIN3B):PRMT6:HDAC1:GP1BA gene:H3K4me2-Nucleosome + 4 SAM → RUNX1:CBFB:SIN3A,(SIN3B):PRMT6:HDAC1:GP1BA gene:H3K4me2,H3R2me2a-Nucleosome + 4 SAH
Compartment: nucleoplasm
Catalyst: RUNX1:CBFB:SIN3A,(SIN3B):PRMT6:HDAC1:GP1BA gene:H3K4me2-Nucleosome, histone H3 methyltransferase activity (active unit: PRMT6)
Where:
  RUNX1:CBFB:SIN3A,(SIN3B):PRMT6:HDAC1:GP1BA gene:H3K4me2-Nucleosome = complex of Ghost homologue of GP1BA gene, RUNX1:CBFB:SIN3A(SIN3B):PRMT6:HDAC1, Nucleosome with H3K4me2
  RUNX1:CBFB:SIN3A,(SIN3B):PRMT6:HDAC1:GP1BA gene:H3K4me2,H3R2me2a-Nucleosome = complex of Nucleosome with H3K4me2 and H3R2me2a, Ghost homologue of GP1BA gene, RUNX1:CBFB:SIN3A(SIN3B):PRMT6:HDAC1
Evidence (PubMed): 22777353

Step 6: Core MLL complex methylates H3K4Me2-Nucleosome at the MIR27A gene promoter
Equation: H3K4me2-Nucleosome:MIR27A gene:RUNX1,MeR206,MeR210-RUNX1:CBFB:PRMT1:GATA1:ZFPM1:Core MLL complex:EP300:KAT2B + 2 SAM → H3K4me3-Nucleosome:MIR27A gene:RUNX1,MeR206,MeR210-RUNX1:CBFB:PRMT1:GATA1:ZFPM1:Core MLL complex:EP300:KAT2B + 2 SAH
Compartment: nucleoplasm
Catalyst: H3K4me2-Nucleosome:MIR27A gene:RUNX1,MeR206,MeR210-RUNX1:CBFB:PRMT1:GATA1:ZFPM1:Core MLL complex:EP300:KAT2B, histone H3K4 methyltransferase activity (active unit: RUNX1,MeR206,MeR210-RUNX1:CBFB:PRMT1:GATA1:ZFPM1:Core MLL complex:EP300:KAT2B)
Where:
  H3K4me2-Nucleosome:MIR27A gene:RUNX1,MeR206,MeR210-RUNX1:CBFB:PRMT1:GATA1:ZFPM1:Core MLL complex:EP300:KAT2B = complex of Ghost homologue of MIR27A gene, RUNX1,MeR206,MeR210-RUNX1:CBFB:PRMT1:GATA1:ZFPM1:Core MLL complex:EP300:KAT2B, Nucleosome with H3K4me2
  H3K4me3-Nucleosome:MIR27A gene:RUNX1,MeR206,MeR210-RUNX1:CBFB:PRMT1:GATA1:ZFPM1:Core MLL complex:EP300:KAT2B = complex of Nucleosome with H3K4me3, Ghost homologue of MIR27A gene, RUNX1,MeR206,MeR210-RUNX1:CBFB:PRMT1:GATA1:ZFPM1:Core MLL complex:EP300:KAT2B
Evidence (PubMed): 22777353

Step 7: PRMT6 arginine methylates H3K4me2-Nucleosome at the MIR27A gene promoter
Equation: 4 SAM + RUNX1:CBFB:SIN3A,(SIN3B):PRMT6:HDAC1:MIR27A gene:H3K4me2-Nucleosome → 4 SAH + RUNX1:CBFB:SIN3A,(SIN3B):PRMT6:HDAC1:MIR27A gene:H3K4me2,H3R2me2a-Nucleosome
Compartment: nucleoplasm
Catalyst: RUNX1:CBFB:SIN3A,(SIN3B):PRMT6:HDAC1:MIR27A gene:H3K4me2-Nucleosome, histone H3 methyltransferase activity (active unit: PRMT6)
Where:
  RUNX1:CBFB:SIN3A,(SIN3B):PRMT6:HDAC1:MIR27A gene:H3K4me2-Nucleosome = complex of Ghost homologue of MIR27A gene, RUNX1:CBFB:SIN3A(SIN3B):PRMT6:HDAC1, Nucleosome with H3K4me2
  RUNX1:CBFB:SIN3A,(SIN3B):PRMT6:HDAC1:MIR27A gene:H3K4me2,H3R2me2a-Nucleosome = complex of Nucleosome with H3K4me2 and H3R2me2a, Ghost homologue of MIR27A gene, RUNX1:CBFB:SIN3A(SIN3B):PRMT6:HDAC1
Evidence (PubMed): 22777353

Step 8: Core MLL complex methylates H3K4Me2-Nucleosome at the THBS1 gene promoter
Equation: H3K4me2-Nucleosome:THBS1 gene:RUNX1,MeR206,MeR210-RUNX1:CBFB:PRMT1:GATA1:ZFPM1:Core MLL complex:EP300:KAT2B + 2 SAM → 2 SAH + H3K4me3-Nucleosome:THBS1 gene:RUNX1,MeR206,MeR210-RUNX1:CBFB:PRMT1:GATA1:ZFPM1:Core MLL complex:EP300:KAT2B
Compartment: nucleoplasm
Catalyst: H3K4me2-Nucleosome:THBS1 gene:RUNX1,MeR206,MeR210-RUNX1:CBFB:PRMT1:GATA1:ZFPM1:Core MLL complex:EP300:KAT2B, histone H3K4 methyltransferase activity (active unit: Core MLL complex)
Where:
  H3K4me2-Nucleosome:THBS1 gene:RUNX1,MeR206,MeR210-RUNX1:CBFB:PRMT1:GATA1:ZFPM1:Core MLL complex:EP300:KAT2B = complex of RUNX1,MeR206,MeR210-RUNX1:CBFB:PRMT1:GATA1:ZFPM1:Core MLL complex:EP300:KAT2B, Ghost homologue of THBS1 gene, Nucleosome with H3K4me2
  H3K4me3-Nucleosome:THBS1 gene:RUNX1,MeR206,MeR210-RUNX1:CBFB:PRMT1:GATA1:ZFPM1:Core MLL complex:EP300:KAT2B = complex of Nucleosome with H3K4me3, RUNX1,MeR206,MeR210-RUNX1:CBFB:PRMT1:GATA1:ZFPM1:Core MLL complex:EP300:KAT2B, Ghost homologue of THBS1 gene
Evidence (PubMed): 19509293, 22777353

Step 9: RUNX1 binds SIN3A,(SIN3B) co-repressor
Equation: SIN3 + RUNX1:CBFB + Hdac1 + PRMT6 → RUNX1:CBFB:SIN3A(SIN3B):PRMT6:HDAC1
Compartment: nucleoplasm
Negative regulators: PRMT1
Evidence (PubMed): 22777353, 18316480, 10617663
Follows, from another pathway: CBFB binds RUNX1 (in Regulation of RUNX1 Expression and Activity)

Step 10: Core MLL complex methylates H3K4Me2-Nucleosome at the GP1BA gene promoter
Equation: 2 SAM + H3K4me2-Nucleosome:GP1BA gene:RUNX1,MeR206,MeR210-RUNX1:CBFB:PRMT1:GATA1:ZFPM1:Core MLL complex:EP300:KAT2B → 2 SAH + H3K4me3-Nucleosome:GP1BA gene:RUNX1,MeR206,MeR210-RUNX1:CBFB:PRMT1:GATA1:ZFPM1:Core MLL complex:EP300:KAT2B
Compartment: nucleoplasm
Catalyst: H3K4me2-Nucleosome:GP1BA gene:RUNX1,MeR206,MeR210-RUNX1:CBFB:PRMT1:GATA1:ZFPM1:Core MLL complex:EP300:KAT2B, histone H3K4 methyltransferase activity (active unit: Core MLL complex)
Where:
  H3K4me2-Nucleosome:GP1BA gene:RUNX1,MeR206,MeR210-RUNX1:CBFB:PRMT1:GATA1:ZFPM1:Core MLL complex:EP300:KAT2B = complex of Ghost homologue of GP1BA gene, RUNX1,MeR206,MeR210-RUNX1:CBFB:PRMT1:GATA1:ZFPM1:Core MLL complex:EP300:KAT2B, Nucleosome with H3K4me2
  H3K4me3-Nucleosome:GP1BA gene:RUNX1,MeR206,MeR210-RUNX1:CBFB:PRMT1:GATA1:ZFPM1:Core MLL complex:EP300:KAT2B = complex of Nucleosome with H3K4me3, Ghost homologue of GP1BA gene, RUNX1,MeR206,MeR210-RUNX1:CBFB:PRMT1:GATA1:ZFPM1:Core MLL complex:EP300:KAT2B
Evidence (PubMed): 22777353

Step 11: PRMT6 arginine methylates H3K4me2-Nucleosome at the THBS1 gene promoter
Equation: RUNX1:CBFB:SIN3A,(SIN3B):PRMT6:HDAC1:THBS1 gene:H3K4me2-Nucleosome + 4 SAM → RUNX1:CBFB:SIN3A,(SIN3B):PRMT6:HDAC1:THBS1B gene:H3K4me2,H3R2me2a-Nucleosome + 4 SAH
Compartment: nucleoplasm
Catalyst: RUNX1:CBFB:SIN3A,(SIN3B):PRMT6:HDAC1:THBS1 gene:H3K4me2-Nucleosome, histone H3 methyltransferase activity (active unit: PRMT6)
Where:
  RUNX1:CBFB:SIN3A,(SIN3B):PRMT6:HDAC1:THBS1 gene:H3K4me2-Nucleosome = complex of RUNX1:CBFB:SIN3A(SIN3B):PRMT6:HDAC1, Ghost homologue of THBS1 gene, Nucleosome with H3K4me2
  RUNX1:CBFB:SIN3A,(SIN3B):PRMT6:HDAC1:THBS1B gene:H3K4me2,H3R2me2a-Nucleosome = complex of Nucleosome with H3K4me2 and H3R2me2a, RUNX1:CBFB:SIN3A(SIN3B):PRMT6:HDAC1, Ghost homologue of THBS1 gene
Evidence (PubMed): 19509293

Participating genes (43): A0A8I5ZYY0, A0A8I6A7P3, A0A8I6AFW8, A0A8I6AGQ8, Ash2l, Cbfb, D3ZJ08, D3ZXP3, Ep300, Gata1, H2ab2, H2ac1, H2ac10, H2ac18, H2ac4, H2aj, H2az2, H2bc1, H2bc4, H2bcl1, H3c10, H3f3b, H4c2, Hdac1, Hist1h2ai, Hist1h2bq, Hist3h2ba, Kat2b, Kmt2a, Kmt2b, Kmt2c, Kmt2d, M0RBQ5, Nwd1, Prmt1, Prmt6, Rbbp5, Runx1, Setd1a, Setd1b, Sin3a, Wdr5, Zfpm1